Chorismate biosynthesis in Blastococcus aggregatus

Class: Metabolic intermediate biosynthesis. Proteins placed by automatic annotation (unreviewed entries).

Sub-pathway: chorismate from D-erythrose 4-phosphate and phosphoenolpyruvate
Step 1 of 7: 3-deoxy-7-phosphoheptulonate synthase (EC 2.5.1.54). Genes: SAMN05660748_2579 (A0A285V7F8), SAMN05660748_3505 (A0A285VCG3)
  D-erythrose 4-phosphate + phosphoenolpyruvate + H2O = 7-phospho-2-dehydro-3-deoxy-D-arabino-heptonate + phosphate [RHEA:14717]
Step 2 of 7: 3-dehydroquinate synthase (EC 4.2.3.4). Genes: aroB (SAMN05660748_3329, A0A285V9E7)
  7-phospho-2-dehydro-3-deoxy-D-arabino-heptonate = 3-dehydroquinate + phosphate [RHEA:21968]
Step 3 of 7: 3-dehydroquinate dehydratase (EC 4.2.1.10). Genes: aroQ (SAMN05660748_3328, A0A285VBY6)
  3-dehydroquinate = 3-dehydroshikimate + H2O [RHEA:21096]
Step 4 of 7: shikimate dehydrogenase (NADP(+)) (EC 1.1.1.25). Genes: SAMN05660748_3333 (A0A285VDN0)
  shikimate + NADP(+) = 3-dehydroshikimate + NADPH + H(+) [RHEA:17737]
Step 5 of 7: shikimate kinase (EC 2.7.1.71). Genes: aroK (SAMN05660748_3330, A0A285VAG8)
  shikimate + ATP = 3-phosphoshikimate + ADP + H(+) [RHEA:13121]
Step 6 of 7: 3-phosphoshikimate 1-carboxyvinyltransferase (EC 2.5.1.19). Genes: aroA (SAMN05660748_0098, A0A285UWA0), aroA (SAMN05660748_1522, A0A285V3Y4)
  3-phosphoshikimate + phosphoenolpyruvate = 5-O-(1-carboxyvinyl)-3-phosphoshikimate + phosphate [RHEA:21256]
Step 7 of 7: chorismate synthase (EC 4.2.3.5). Genes: aroC (SAMN05660748_3331, A0A285V932)
  5-O-(1-carboxyvinyl)-3-phosphoshikimate = chorismate + phosphate [RHEA:21020]
